Pyridoxine 5'-phosphate biosynthesis in Calothrix parasitica NIES-267

Class: Cofactor biosynthesis. Proteins placed by automatic annotation (unreviewed entries).

Sub-pathway: pyridoxine 5'-phosphate from D-erythrose 4-phosphate
Step 4 of 5: 4-hydroxythreonine-4-phosphate dehydrogenase (EC 1.1.1.262). Genes: pdxA (NIES267_15860, A0A1Z4LLY5)
  4-(phosphooxy)-L-threonine + NAD(+) = 3-amino-2-oxopropyl phosphate + CO2 + NADH [RHEA:32275]
Step 5 of 5: pyridoxine 5'-phosphate synthase (EC 2.6.99.2). Genes: pdxJ_1 (NIES267_03520, A0A1Z4LI35), pdxJ_2 (NIES267_06190, A0A1Z4LIY5)
  3-amino-2-oxopropyl phosphate + 1-deoxy-D-xylulose 5-phosphate = pyridoxine 5'-phosphate + phosphate + 2 H2O + H(+) [RHEA:15265]
